A KEGG organism pathway
Organism: Nitrospira defluvii (Prokaryotes > Bacteria > Nitrospirota > Nitrospira)
Derived from the reference map by orthology, which does not show that the pathway is active here.

[Reactions]
- Succinate + Quinone => Fumarate + Hydroquinone. Quinone + Succinate <=> Hydroquinone + Fumarate (R02164, EC 1.3.5.1). Catalysed by succinate dehydrogenase flavoprotein subunit: sdhA (NIDE0310); succinate dehydrogenase iron-sulfur subunit: sdhB (NIDE2517); succinate dehydrogenase cytochrome b subunit: sdhE (NIDE2527).
- Ubiquinone + NADH + H+ => Ubiquinol + NAD+. Ubiquinone + NADH + H+ + 4 H+ <=> Ubiquinol + NAD+ + 4 H+ (R11945, EC 7.1.1.2). Catalysed by NADH-quinone oxidoreductase subunit A: nuoA (NIDE0236), nuoA (NIDE0615); NADH-quinone oxidoreductase subunit B: nuoB (NIDE0235), nuoB (NIDE0614); NADH-quinone oxidoreductase subunit C: nuoC (NIDE0234); NADH-quinone oxidoreductase subunit D: nuoD (NIDE0233); NADH-quinone oxidoreductase subunit E: nuoE (NIDE0612), fdsG (NIDE1930); NADH-quinone oxidoreductase subunit F: nuoF (NIDE0611), nuoF (NIDE3560); NADH-quinone oxidoreductase subunit H: nuoH (NIDE0608); NADH-quinone oxidoreductase subunit I: nuoI (NIDE0231), nuoI (NIDE0607); NADH-quinone oxidoreductase subunit J: nuoJ (NIDE0230), nuoJ (NIDE0606); NADH-quinone oxidoreductase subunit K: nuoK (NIDE0229), nuoK (NIDE0605); NADH-quinone oxidoreductase subunit L: nuoL (NIDE0228), nuoL (NIDE0604), NIDE1769, NIDE4386; NADH-quinone oxidoreductase subunit M: nuoM2 (NIDE0226), nuoM1 (NIDE0227), nuoM (NIDE0603), NIDE4387; NADH-quinone oxidoreductase subunit N: nuoN (NIDE0225), nuoN (NIDE0602); NADH-quinone oxidoreductase subunit C/D: nuoCD (NIDE0613).

[Other genes on the map]
- ndh (NIDE0026): respiratory NADH dehydrogenase [K03885; EC 1.6.5.9]
- NIDE0369: putative ATP synthase F1, delta subunit [K02113]
- atpA (NIDE0370): ATP synthase F1, alpha subunit [K02111; EC 7.1.2.2, 7.2.2.1]
- atpG (NIDE0371): ATP synthase F1, gamma subunit [K02115]
- atpD (NIDE0372): ATP synthase F1, beta subunit [K02112; EC 7.1.2.2, 7.2.2.1]
- atpC (NIDE0373): ATP synthase F1, epsilon subunit [K02114]
- NIDE0896: conserved membrane protein of unknown function, putative Cytochrome bd-type quinol oxidase subunit 1 [K00425; EC 7.1.1.7]
- NIDE0899: putative Quinol-cytochrome c reductase, cytochrome b subunit [K00412]
- NIDE0901: membrane protein of unknown function, putative Cytochrome bd-type quinol oxidase subunit 1 [K00425; EC 7.1.1.7]
- cydB (NIDE2609): Cytochrome bd oxidase, subunit II [K00426; EC 7.1.1.7]
- cydA (NIDE2610): Cytochrome bd oxidase, subunit I [K00425; EC 7.1.1.7]
- NIDE3296: conserved membrane protein of unknown function, putative Cytochrome bd-type quinol oxidase subunit 1 [K00425; EC 7.1.1.7]
- NIDE3303: conserved membrane protein of unknown function, putative Cytochrome bd-type quinol oxidase, subunit 1 [K00425; EC 7.1.1.7]
- ppk (NIDE3408): Polyphosphate kinase [K00937; EC 2.7.4.1]
- ppa (NIDE3643): Inorganic pyrophosphatase [K01507; EC 3.6.1.1]
- atpF (NIDE3732): ATP synthase F0, subunit B [K02109]
- atpE (NIDE3733): ATP synthase F0, subunit C [K02110]
- atpB (NIDE3734): ATP synthase F0, subunit A [K02108]
- NIDE3880: conserved protein of unknown function, putative Polyphosphate kinase [K22468; EC 2.7.4.34]
- NIDE3883: putative Sulfite:cytochrome c oxidoreductase, subunit B [K00406]
- qcrB (NIDE3889): Quinol-cytochrome c reductase, fused cytochrome b/c subunit [K00412]
- NIDE3890: putative Quinol-cytochrome c reductase, iron-sulfur subunit (Rieske iron-sulfur protein) [K03886; EC 7.1.1.8]

[Compounds on the reference map, across all species]
H2O; ATP; NAD+; NADH; Oxygen; ADP; Orthophosphate; Diphosphate; Succinate; H+; Fumarate; Triphosphate

The pathway described above: Oxidative phosphorylation - Nitrospira defluvii
KEGG pathway nde00190
Class: Metabolism > Energy metabolism

[Modules complete in this genome]
- F-type ATPase, prokaryotes and chloroplasts (M00157)
